L-threonine biosynthesis in Puccinia coronata f. sp. avenae

Class: Amino-acid biosynthesis. Proteins placed by automatic annotation (unreviewed entries).

Sub-pathway: L-threonine from L-aspartate
Step 3 of 5: homoserine dehydrogenase (EC 1.1.1.3). Genes: PCANC_00389 (A0A2N5VQ02)
  L-homoserine + NADP(+) = L-aspartate 4-semialdehyde + NADPH + H(+) [RHEA:15761]
Step 4 of 5: homoserine kinase (EC 2.7.1.39). Genes: PCANC_09812 (A0A2N5T0K7), PCANC_02301 (A0A2N5VZE0)
  L-homoserine + ATP = O-phospho-L-homoserine + ADP + H(+) [RHEA:13985]

Not placed at a step:
Other members. Genes: PCANC_24441 (A0A2N5TR88), PCANC_12005 (A0A2N5UUF1)
